Clusters of the STRING functional association network
Organism: Juglans regia
Each line gives the genes, then the name.

LOC108979318, LOC108979827, LOC108981489, LOC108985746, LOC108985826, LOC108986602, LOC108988958, LOC108993955, LOC108996188, LOC109002217, LOC109002880, LOC109006518, LOC109009720, LOC109019444 -> Mixed, incl. Chromo domain, and Reverse transcriptase, RNase H-like domain
LOC108985746, LOC108993955, LOC108996188, LOC109002217, LOC109019444 -> Mixed, incl. Reverse transcriptase, RNase H-like domain, and DDE transposase retroviral integrase sub-family
LOC108979827, LOC108981489, LOC108988958, LOC109006518, LOC109009720 -> Mixed, incl. Chromo domain, and Integrase, catalytic core
LOC108979325, LOC108979583, LOC108981284, LOC108983037, LOC108985779, LOC108986011, LOC108989257, LOC108994732, LOC108995539, LOC109001217, LOC109012001, LOC109015701 -> Mixed, incl. Chromatin organization modifier domain, and Integrase zinc-binding domain
LOC108985779, LOC108989257, LOC108994732, LOC108995539, LOC109001217 -> Mixed, incl. Integrase zinc-binding domain, and Chromo domain
LOC108981479, LOC108981496, LOC108984367, LOC108985470, LOC108992505, LOC108996292, LOC108998388, LOC109003418, LOC109004130, LOC109005372, LOC109006157, LOC109012351, LOC109015586, LOC109016371, LOC109017598, LOC109018768 -> Mostly uncharacterized, incl. Hormone receptor binding, and Putative S-adenosyl-L-methionine-dependent methyltransferase
LOC108989565, LOC108989702, LOC108999490, LOC109001539, LOC109002419, LOC109003261, LOC109006217, LOC109007347, LOC109010227, LOC109011452, LOC109011588, LOC109013373, LOC109014418, LOC109014430, LOC109019178 -> Mixed, incl. Telomerase RNA binding, and RNA helicase UPF1, 1B domain
LOC108981479, LOC108981496, LOC109004130, LOC109017598, LOC109018768 -> EG45-like domain containing protein, plant, and Diterpenoid catabolic process
LOC108989565, LOC108989702, LOC108999490, LOC109003261, LOC109006217, LOC109007347, LOC109010227, LOC109011452, LOC109011588, LOC109014430 -> Telomerase RNA binding, and RNA helicase UPF1, 1B domain
LOC108984367, LOC108985470, LOC108996292, LOC109003418, LOC109005372, LOC109006157, LOC109012351 -> Mixed, incl. Putative S-adenosyl-L-methionine-dependent methyltransferase, and Protein of unknown function DUF3755
LOC108999490, LOC109006217, LOC109007347, LOC109011452, LOC109011588 -> Meiotic spindle assembly, and RNA helicase UPF1, 1B domain
LOC108980294, LOC108980603, LOC108981920, LOC108982015, LOC108982979, LOC108984481, LOC108984860, LOC108985476, LOC108986469, LOC108986994, LOC108987710, LOC108988847, LOC108989609, LOC108989608, LOC108991332, LOC108991767, LOC108993950, LOC108994453, LOC108994586, LOC108996001, LOC108997009, LOC108997414, LOC108997475, LOC108998361, LOC108998859, LOC108998905, LOC108999239, LOC108999244, LOC109000560, LOC109000558, LOC109000980, LOC109001384, LOC109001408, LOC109001696, LOC109003669, LOC109004671, LOC109005670, LOC109006087, LOC109006768, LOC109008130, LOC109008827, LOC109008945, LOC109010969, LOC109011791, LOC109012043, LOC109012098, LOC109012320, LOC109012321, LOC109012322, LOC109015376, LOC109015377, LOC109016174, LOC109017813, LOC109019478, LOC109020182, LOC109021620, LOC109021629, LOC109022020, LOC109022074 -> Proton/oligopeptide cotransporters, and SNARE associated Golgi protein
LOC108981920, LOC108982015, LOC108982979, LOC108984481, LOC108984860, LOC108986994, LOC108987710, LOC108989609, LOC108989608, LOC108991332, LOC108991767, LOC108993950, LOC108994586, LOC108996001, LOC108997009, LOC108997414, LOC108997475, LOC108998361, LOC108998905, LOC109000560, LOC109000980, LOC109001408, LOC109003669, LOC109004671, LOC109005670, LOC109010969, LOC109011791, LOC109012043, LOC109012098, LOC109012320, LOC109012321, LOC109012322, LOC109015376, LOC109015377, LOC109016174, LOC109020182, LOC109021620, LOC109022074 -> Proton/oligopeptide cotransporters, and SNARE associated Golgi protein
LOC108982015, LOC108982979, LOC108984481, LOC108984860, LOC108986994, LOC108987710, LOC108991332, LOC108991767, LOC108993950, LOC108994586, LOC108996001, LOC108997414, LOC108997475, LOC108998361, LOC108998905, LOC109000560, LOC109000980, LOC109001408, LOC109003669, LOC109004671, LOC109005670, LOC109010969, LOC109011791, LOC109012043, LOC109012098, LOC109012320, LOC109012321, LOC109012322, LOC109015376, LOC109015377, LOC109016174, LOC109020182, LOC109021620 -> Mixed, incl. SNARE associated Golgi protein, and NRT1/PTR family
LOC108982015, LOC108982979, LOC108984481, LOC108984860, LOC108986994, LOC108987710, LOC108991332, LOC108993950, LOC108994586, LOC108996001, LOC108997414, LOC108997475, LOC108998361, LOC108998905, LOC109000560, LOC109001408, LOC109003669, LOC109004671, LOC109005670, LOC109011791, LOC109012098, LOC109012320, LOC109012321, LOC109012322, LOC109015376, LOC109015377, LOC109020182, LOC109021620 -> Mixed, incl. SNARE associated Golgi protein, and Divergent PAP2 family
LOC108982015, LOC108982979, LOC108984481, LOC108986994, LOC108987710, LOC108991332, LOC108993950, LOC108994586, LOC108997414, LOC108997475, LOC108998361, LOC108998905, LOC109000560, LOC109001408, LOC109003669, LOC109004671, LOC109005670, LOC109011791, LOC109012098, LOC109012322, LOC109015377, LOC109020182, LOC109021620 -> Mixed, incl. SNARE associated Golgi protein, and Divergent PAP2 family
LOC108982015, LOC108982979, LOC108984481, LOC108986994, LOC108991332, LOC108993950, LOC108994586, LOC108997414, LOC108997475, LOC108998361, LOC108998905, LOC109001408, LOC109003669, LOC109004671, LOC109011791, LOC109012098, LOC109020182, LOC109021620 -> SNARE associated Golgi protein, and Divergent PAP2 family
LOC108982979, LOC108984481, LOC108986994, LOC108993950, LOC108994586, LOC108998361, LOC109003669, LOC109012098 -> Divergent PAP2 family, and Host cell
LOC108997414, LOC108997475, LOC109001408, LOC109020182, LOC109021620 -> SNARE associated Golgi protein, and Protein of unknown function DUF604
LOC108980294, LOC108985476, LOC108986469, LOC108988847, LOC108994453, LOC108998859, LOC108999239, LOC108999244, LOC109000558, LOC109001384, LOC109001696, LOC109006087, LOC109006768, LOC109008130, LOC109008827, LOC109008945, LOC109017813, LOC109019478, LOC109021629, LOC109022020 -> POT family
LOC108988847, LOC108994453, LOC108999239, LOC108999244, LOC109000558, LOC109001384, LOC109006087, LOC109006768, LOC109008827, LOC109008945, LOC109017813 -> Phloem loading, and POT family
LOC108988847, LOC108999239, LOC109000558, LOC109006768, LOC109008827, LOC109008945 -> Phloem loading, and POT family
LOC108980294, LOC108985476, LOC108998859, LOC109008130, LOC109021629, LOC109022020 -> 3-5 exonuclease, and Proton-dependent oligopeptide transporter family
LOC108981356, LOC108981359, LOC109009871, LOC109012329, LOC109017758, LOC109018251, LOC109018372, LOC109021346 -> Mixed, incl. AAA domain, and Rx, N-terminal
LOC108980466, LOC108981467, LOC108981725, LOC108981929, LOC108984302, LOC108985333, LOC108988534, LOC108988741, LOC108989322, LOC108990997, LOC108991118, LOC108991442, LOC108992197, LOC108993973, LOC108994416, LOC108995417, LOC108996835, LOC108998172, LOC108998298, LOC109000735, LOC109001982, LOC109002168, LOC109002499, LOC109002545, LOC109002802, LOC109004101, LOC109005442, LOC109005579, LOC109007079, LOC109010213, LOC109010431, LOC109010978, LOC109011692, LOC109012775, LOC109012877, LOC109013377, LOC109014147, LOC109014156, LOC109014155, LOC109014618, LOC109014691, LOC109014999, LOC109015214, LOC109015662, LOC109016387, LOC109016838, LOC109017903, LOC109017932, LOC109018421, LOC109018708, LOC109019536, LOC109019931, LOC109020554, LOC109020578, LOC109020698, LOC109021363, LOC109021364 -> Mixed, incl. Phosphate bond hydrolysis by NUDT proteins, and Glycosyl hydrolase family 79, N-terminal domain
LOC108984302, LOC108988741, LOC108989322, LOC108991118, LOC108991442, LOC108996835, LOC108998172, LOC108998298, LOC109001982, LOC109002499, LOC109004101, LOC109005579, LOC109010431, LOC109011692, LOC109012775, LOC109012877, LOC109013377, LOC109014147, LOC109014156, LOC109014155, LOC109014618, LOC109014691, LOC109016838, LOC109017903, LOC109018421, LOC109019536, LOC109019931, LOC109020554, LOC109020578, LOC109020698, LOC109021363, LOC109021364 -> Mixed, incl. 3-oxo-5-alpha-steroid 4-dehydrogenase , and Toll/interleukin-1 receptor homology (TIR) domain superfamily
LOC108984302, LOC108991442, LOC108998172, LOC109001982, LOC109004101, LOC109005579, LOC109014156, LOC109014155, LOC109014691, LOC109016838, LOC109017903, LOC109018421, LOC109019536, LOC109019931, LOC109020554 -> Mixed, incl. 3-oxo-5-alpha-steroid 4-dehydrogenase , and E3 Ubiquitin ligase
LOC108991442, LOC109001982, LOC109004101, LOC109014156, LOC109014155, LOC109016838, LOC109017903, LOC109018421, LOC109019931, LOC109020554 -> 3-oxo-5-alpha-steroid 4-dehydrogenase , and E3 Ubiquitin ligase
LOC108991442, LOC109001982, LOC109004101, LOC109018421, LOC109019931 -> E3 Ubiquitin ligase, and 3-oxo-5-alpha-steroid 4-dehydrogenase
LOC109001539, LOC109002419, LOC109013373, LOC109014418, LOC109019178 -> Telomerase RNA binding, and G-rich strand telomeric DNA binding
LOC108988741, LOC108989322, LOC108991118, LOC108996835, LOC108998298, LOC109002499, LOC109010431, LOC109012877, LOC109013377, LOC109014147, LOC109014618, LOC109020578, LOC109021363, LOC109021364 -> Mixed, incl. Disease resistance protein, plants, and Leucine rich repeat
LOC108988741, LOC109010431, LOC109012877, LOC109014618, LOC109021364 -> Mixed, incl. Rx, N-terminal
LOC108989322, LOC108996835, LOC109002499, LOC109013377, LOC109014147 -> Mixed, incl. Toll/interleukin-1 receptor homology (TIR) domain, and Toll - interleukin 1 - resistance
LOC108980466, LOC108981467, LOC108981725, LOC108981929, LOC108985333, LOC108988534, LOC108990997, LOC108992197, LOC108993973, LOC108994416, LOC108995417, LOC109000735, LOC109002168, LOC109002545, LOC109002802, LOC109005442, LOC109007079, LOC109010213, LOC109010978, LOC109014999, LOC109015214, LOC109015662, LOC109016387, LOC109017932, LOC109018708 -> Phosphate bond hydrolysis by NUDT proteins, and Beta-glucuronidase activity
LOC108980466, LOC108981467, LOC108981929, LOC108985333, LOC108993973, LOC108994416, LOC109000735, LOC109002168, LOC109002545, LOC109007079, LOC109010213, LOC109010978, LOC109015214, LOC109016387, LOC109018708 -> Phosphate bond hydrolysis by NUDT proteins, and Response to ammonium ion
LOC108980466, LOC108981467, LOC108981929, LOC108993973, LOC108994416, LOC109002168, LOC109002545, LOC109007079, LOC109010213, LOC109010978 -> bis(5-adenosyl)-pentaphosphatase activity, and ADP-ribose diphosphatase activity
LOC108993973, LOC108994416, LOC109002168, LOC109002545, LOC109010978 -> RNA pyrophosphohydrolase RppH, and Response to ammonium ion
LOC108981725, LOC108988534, LOC109005442, LOC109014999, LOC109015662, LOC109017932 -> Beta-glucuronidase activity, and NAD+ diphosphatase activity
LOC108983201, LOC108983693, LOC108984377, LOC108985224, LOC108985776, LOC108986530, LOC108987289, LOC108989917, LOC108989960, LOC108991642, LOC108994001, LOC108994248, LOC108995824, LOC108996760, LOC108999435, LOC109005457, LOC109005486, LOC109005485, LOC109006360, LOC109008389, LOC109016707, LOC109017912, LOC109019378, LOC109020482, LOC109020946 -> Reverse transcriptase-like
LOC108983201, LOC108983693, LOC108984377, LOC108985224, LOC108985776, LOC108987289, LOC108989960, LOC108991642, LOC108994001, LOC108994248, LOC108995824, LOC108996760, LOC109005457, LOC109005486, LOC109005485, LOC109006360, LOC109016707, LOC109017912, LOC109019378, LOC109020946 -> Ribonuclease H domain, and Reverse transcriptase-like
